Streptomycin biosynthesis - Xanthomonas translucens pv. undulosa
KEGG pathway xtn00521
Organism: Xanthomonas translucens pv. undulosa (Prokaryotes > Bacteria > other Gammaproteobacteria > Xanthomonas)
Derived from the reference map by orthology, which does not show that the pathway is active here.
Class: Metabolism > Biosynthesis of other secondary metabolites

[dTDP-L-Rha biosynthesis, Glc-1P => dTDP-L-Rha (module M00793, complete in this genome)]
1) D-Glucose 1-phosphate => dTDP-glucose. dTTP + D-Glucose 1-phosphate <=> Diphosphate + dTDP-glucose (R02328, EC 2.7.7.24). Catalysed by glucose-1-phosphate thymidylyltransferase: FD63_16540.
2) dTDP-glucose => dTDP-4-oxo-6-deoxy-D-glucose. dTDP-glucose <=> dTDP-4-oxo-6-deoxy-D-glucose + H2O (R06513, EC 4.2.1.46). Catalysed by dTDP-glucose 4,6-dehydratase: FD63_16545.
3) dTDP-4-oxo-6-deoxy-D-glucose <=> dTDP-4-dehydro-beta-L-rhamnose (R06514, EC 5.1.3.13). Catalysed by dTDP-4-dehydrorhamnose 3,5-epimerase: FD63_16535.
4) dTDP-4-dehydro-beta-L-rhamnose => dTDP-L-rhamnose. dTDP-L-rhamnose + NADP+ <=> dTDP-4-dehydro-beta-L-rhamnose + NADPH + H+ (R02777, EC 1.1.1.133). Catalysed by dTDP-4-dehydrorhamnose reductase: FD63_16530.

[Further reactions]
* D-Glucose 1-phosphate <=> D-Glucose 6-phosphate (R08639, EC 5.4.2.2). Catalysed by phosphomannomutase / phosphoglucomutase: FD63_01870, FD63_16520.
* 1D-myo-Inositol 3-phosphate => myo-Inositol. 1D-myo-Inositol 3-phosphate + H2O <=> myo-Inositol + Orthophosphate (R01187, EC 3.1.3.25). Catalysed by myo-inositol-1(or 4)-monophosphatase: FD63_07320.
* D-Glucose => D-Glucose 6-phosphate. ATP + D-Glucose <=> ADP + D-Glucose 6-phosphate (R00299, EC 2.7.1.2). Catalysed by glucokinase: FD63_09050, FD63_13650.

[Modules complete in this genome]
* dTDP-L-Rha biosynthesis, Glc-1P => dTDP-L-Rha (M00793)
